Organism: Arcticibacter svalbardensis MN12-7. Proteins placed by automatic annotation (unreviewed entries).

Sub-pathway: 2-amino-4-hydroxy-6-hydroxymethyl-7,8-dihydropteridine diphosphate from 7,8-dihydroneopterin triphosphate
Step 3 of 4: dihydroneopterin aldolase (EC 4.1.2.25). Genes: ADIARSV_3128 (R9GPE3)
  7,8-dihydroneopterin = 6-hydroxymethyl-7,8-dihydropterin + glycolaldehyde [RHEA:10540]

Sub-pathway: 5,6,7,8-tetrahydrofolate from 7,8-dihydrofolate
Step 1 of 1: dihydrofolate reductase (EC 1.5.1.3). Genes: ADIARSV_3571 (R9GN39)
  (6S)-5,6,7,8-tetrahydrofolate + NADP(+) = 7,8-dihydrofolate + NADPH + H(+) [RHEA:15009]

Pathway: tetrahydrofolate biosynthesis (cofactor biosynthesis) in Arcticibacter svalbardensis MN12-7.
